Organism: Aegilops tauschii
Source: MapMan bin assignment (PLAZA 5.0)

Phosphate synthase (1):
AET4Gv20035900

Bifunctional kinase and diphosphorylase (1):
AET6Gv20377500

Monophosphate phosphatase (1):
AET7Gv20713000

MapMan bin: Coenzyme metabolism > thiamine pyrophosphate biosynthesis > hydroxymethylpyrimidine diphosphate biosynthesis
Identifier: 7.2.1
Parent bin: Coenzyme metabolism > thiamine pyrophosphate biosynthesis
Child terms with annotated genes: Coenzyme metabolism > thiamine pyrophosphate biosynthesis > hydroxymethylpyrimidine diphosphate biosynthesis > hydroxymethylpyrimidine phosphate synthase (ThiC) (1); Coenzyme metabolism > thiamine pyrophosphate biosynthesis > hydroxymethylpyrimidine diphosphate biosynthesis > bifunctional hydroxymethylpyrimidine kinase and thiamine-phosphate diphosphorylase (Th1) (1); Coenzyme metabolism > thiamine pyrophosphate biosynthesis > hydroxymethylpyrimidine diphosphate biosynthesis > thiamine monophosphate phosphatase (Th2) (1)
